Hexose metabolism in Sphaerochaeta halotolerans

Class: Carbohydrate metabolism. Proteins placed by automatic annotation (unreviewed entries).

Member: aldose 1-epimerase (EC 5.1.3.3). Genes: DYP60_04875 (A0A372MIT8)
  alpha-D-glucose = beta-D-glucose [RHEA:10264]
